One subsystem of AGORA2 Citrobacter rodentium ICC168, a genome-scale metabolic model of Citrobacter rodentium ICC168, version 2.01: 10 reactions and 11 genes.

1. Alanine Racemase, EC 5.1.1.1
   L-alanine <-> D-alanine  (cytosol)
   Genes: ROD_RS09050 or ROD_RS17930
   Rhea 20252; KEGG R00401; MetaNetX MNXR95693

2. D-alanine--D-alanine ligase (EC 6.3.2.4)
   2 D-alanine + ATP -> ADP + D-Alanyl-D-alanine + H+ + phosphate  (cytosol)
   MetaNetX MNXR614

3. D-Amino acid dehydrogenase, EC 1.4.99.1
   D-alanine + FAD + H2O -> FADH2 + Ammonium + Pyruvate  (cytosol)
   Genes: ROD_RS09055
   MetaNetX MNXR82105

4. Argininosuccinate Lyase, EC 4.3.2.1
   N(omega)-(L-Arginino)succinate <-> L-arginine + Fumarate  (cytosol)
   Genes: ROD_RS18705
   Rhea 24023; KEGG R01086; MetaNetX MNXR95948

5. Argininosuccinate Synthase, EC 6.3.4.5
   L-aspartate + ATP + L-citrulline -> AMP + N(omega)-(L-Arginino)succinate + H+ + Diphosphate  (cytosol)
   Genes: ROD_RS23035
   Rhea 10935; KEGG R01954; MetaNetX MNXR95949

6. Asparagine Synthase (Glutamine-Hydrolysing), EC 6.3.5.4
   L-aspartate + ATP + L-glutamine + H2O -> AMP + L-asparagine + L-glutamate + H+ + Diphosphate  (cytosol)
   Genes: ROD_RS03415
   Rhea 12231; KEGG R00578; MetaNetX MNXR96059

7. L-Asparagine Amidohydrolase / Cyanoamino Acid Metabolism / Nitrogen Metabolism Ec:3.5.1.1 Ec:3.5.1.38
   L-asparagine + H2O -> L-aspartate + Ammonium  (cytosol)
   Genes: ROD_RS21190 or ROD_RS24720
   MetaNetX MNXR81754

8. asparagine synthetase, EC 6.3.1.1
   L-aspartate + ATP + Ammonium -> AMP + L-asparagine + H+ + Diphosphate  (cytosol)
   Genes: ROD_RS19820
   MetaNetX MNXR81756

9. L-aspartase, EC 4.3.1.1
   L-aspartate -> Fumarate + Ammonium  (cytosol)
   Genes: ROD_RS15775
   Rhea 16604; KEGG R00490; MetaNetX MNXR96099

10. Aspartate Transaminase, EC 2.6.1.1
   2-Oxoglutarate + L-aspartate <-> L-glutamate + Oxaloacetate  (cytosol)
   Genes: ROD_RS05090
   Rhea 21827; KEGG R00355; MetaNetX MNXR96079

Genes: ROD_RS09050, ROD_RS17930, ROD_RS18705, ROD_RS23035, ROD_RS03415, ROD_RS19820, ROD_RS15775, ROD_RS05090, ROD_RS09055, ROD_RS21190, ROD_RS24720

Subsystem: Alanine and aspartate metabolism